1,6-anhydro-N-acetylmuramate degradation in Sphingobacterium yanglingense

Class: Amino-sugar metabolism. Proteins placed by automatic annotation (unreviewed entries).

Member: anhydro-N-acetylmuramic acid kinase (EC 2.7.1.170). Genes: anmK (CLV99_3731, A0A4R6WDY1)
  1,6-anhydro-N-acetyl-beta-muramate + ATP + H2O = N-acetyl-D-muramate 6-phosphate + ADP + H(+) [RHEA:24952]
